Arginine biosynthesis in Methylomarinovum caldicuralii IT-9

Genome GCF_033126985.1 (Gammaproteobacteria); 11 of 12 orthologous groups present.

- ArgA, N-acetylglutamate synthase (COG1246; EC 2.3.1.1): MCIT9_RS11200 (WP_317704965.1, 435 aa)
  L-glutamate + acetyl-CoA = N-acetyl-L-glutamate + CoA + H(+)
- ArgJ, Glutamate N-acetyltransferase (ornithine transacetylase) (COG1364; EC 2.3.1.1;EC 2.3.1.35): MCIT9_RS01800 (WP_317705724.1, 406 aa)
  L-glutamate + acetyl-CoA = N-acetyl-L-glutamate + CoA + H(+); N(2)-acetyl-L-ornithine + L-glutamate = N-acetyl-L-glutamate + L-ornithine
- ArgB, N-acetylglutamate kinase (COG0548; EC 2.7.2.8): MCIT9_RS11200 (WP_317704965.1, 435 aa), MCIT9_RS11725 (WP_317705061.1, 303 aa)
  N-acetyl-L-glutamate + ATP = N-acetyl-L-glutamyl 5-phosphate + ADP
- ArgC, N-acetyl-gamma-glutamylphosphate reductase (COG0002; EC 1.2.1.38): MCIT9_RS12355 (WP_317705178.1, 342 aa)
  N-acetyl-L-glutamate 5-semialdehyde + phosphate + NADP(+) = N-acetyl-L-glutamyl 5-phosphate + NADPH + H(+)
- ArgD, Acetylornithine aminotransferase (COG4992; EC 2.6.1.11;EC 2.6.1.17): MCIT9_RS05790 (WP_317706460.1, 463 aa), MCIT9_RS11180 (WP_317704961.1, 391 aa)
  N(2)-acetyl-L-ornithine + 2-oxoglutarate = N-acetyl-L-glutamate 5-semialdehyde + L-glutamate; N-succinyl-(2S,6S)-2,6-diaminopimelate + 2-oxoglutarate = (S)-2-succinylamino-6-oxoheptanedioate + L-glutamate
- ArgE, Acetylornithine deacetylase (COG0624; EC 3.5.1.16): MCIT9_RS09235 (WP_317704606.1, 468 aa), MCIT9_RS09945 (WP_317704731.1, 377 aa)
  N(2)-acetyl-L-ornithine + H2O = L-ornithine + acetate
- CarA, Carbamoylphosphate synthase small subunit (COG0505; EC 6.3.5.5): MCIT9_RS13220 (WP_317705340.1, 390 aa)
  hydrogencarbonate + L-glutamine + 2 ATP + H2O = carbamoyl phosphate + L-glutamate + 2 ADP + phosphate + 2 H(+)
- CarB, Carbamoylphosphate synthase large subunit (COG0458; EC 6.3.5.5): MCIT9_RS13215 (WP_317705339.1, 1075 aa)
  hydrogencarbonate + L-glutamine + 2 ATP + H2O = carbamoyl phosphate + L-glutamate + 2 ADP + phosphate + 2 H(+)
- ArgF, Ornithine carbamoyltransferase (COG0078; EC 2.1.3.3): MCIT9_RS11185 (WP_317704962.1, 297 aa)
  carbamoyl phosphate + L-ornithine = L-citrulline + phosphate + H(+)
- ArgG, Argininosuccinate synthase (COG0137; EC 6.3.4.5): MCIT9_RS06795 (WP_317706647.1, 406 aa)
  L-citrulline + L-aspartate + ATP = 2-(N(omega)-L-arginino)succinate + AMP + diphosphate + H(+)
- ArgH, Argininosuccinate lyase (COG0165; EC 4.3.2.1): MCIT9_RS04480 (WP_317706218.1, 471 aa)
  2-(N(omega)-L-arginino)succinate = fumarate + L-arginine
Not found in this genome: ArgD (COG0160)
